Organism: Arabidopsis thaliana
Source: MapMan bin assignment (Mercator4 X4, Ensembl Plants 39)

Genes assigned to this bin (5):
AT1G54450, AT1G03960, AT5G28900, AT5G28850, AT5G44090

MapMan bin: Protein modification > dephosphorylation > serine/threonine protein phosphatase superfamily > PPP Fe-Zn-dependent phosphatase families > PP2A phosphatase complexes > B2-type regulatory component
Identifier: 18.10.1.1.2.4
Parent bin: Protein modification > dephosphorylation > serine/threonine protein phosphatase superfamily > PPP Fe-Zn-dependent phosphatase families > PP2A phosphatase complexes
